One subsystem of AGORA2 Odoribacter splanchnicus ERR1204067, a genome-scale metabolic model of Odoribacter splanchnicus ERR1204067, version 2.01: 18 reactions and 5 genes.
Reactions are grouped by the subsystem they have in other AGORA2 strains.

1. Chorismate pyruvate lyase, EC 4.1.3.40
   chorismate -> 4-hydroxybenzoate + Pyruvate  (cytoplasm)

2. Hydroxybenzoate octaprenyltransferase, EC 2.5.1.39
   4-hydroxybenzoate + all-trans-Octaprenyl diphosphate -> 3-Octaprenyl-4-hydroxybenzoate + Diphosphate  (cytoplasm)

3. Octaprenyl-hydroxybenzoate decarboxylase, EC 4.1.1.-
   3-Octaprenyl-4-hydroxybenzoate + H+ -> 2-Octaprenylphenol + CO2  (cytoplasm)

4. 2-Octaprenylphenol hydroxylase (anaerobic)
   2-Octaprenylphenol + 2 ATP + 3 H2O + NAD+ -> 2-Octaprenyl-6-hydroxyphenol + 2 ADP + 3 H+ + NADH + 2 phosphate  (cytoplasm)

5. 2-octaprenyl-6-hydroxyphenol methylase, EC 2.1.1.222, 2.1.1.64
   2-Octaprenyl-6-hydroxyphenol + S-Adenosyl-L-methionine -> 2-Octaprenyl-6-methoxyphenol + S-Adenosyl-L-homocysteine + H+  (cytoplasm)

6. 2-octaprenyl-6-methoxyphenol hydroxylase (anaerobic), EC 1.14.13.-
   2-Octaprenyl-6-methoxyphenol + 2 ATP + 3 H2O + NAD+ -> 2-Octaprenyl-6-methoxy-1,4-benzoquinol + 2 ADP + 3 H+ + NADH + 2 phosphate  (cytoplasm)

7. 2-Octaprenyl-6-methoxy-benzoquinol methylase, EC 2.1.1.201
   2-Octaprenyl-6-methoxy-1,4-benzoquinol + S-Adenosyl-L-methionine -> 2-Octaprenyl-3-methyl-6-methoxy- 1,4-benzoquinol + S-Adenosyl-L-homocysteine + H+  (cytoplasm)

8. 2-Octaprenyl-3-methyl-6-methoxy-1,4-benzoquinol hydroxylase (anaerobic), EC 1.14.13.-
   2-Octaprenyl-3-methyl-6-methoxy- 1,4-benzoquinol + 2 ATP + 3 H2O + NAD+ -> 2-Octaprenyl-3-methyl-5-hydroxy-6-methoxy-1,4-benzoquinol + 2 ADP + 3 H+ + NADH + 2 phosphate  (cytoplasm)

9. 3-Dimethylubiquinonol 3-methyltransferase, EC 2.1.1.64
   2-Octaprenyl-3-methyl-5-hydroxy-6-methoxy-1,4-benzoquinol + S-Adenosyl-L-methionine -> S-Adenosyl-L-homocysteine + H+ + Ubiquinol-8  (cytoplasm)

10. isochorismate synthase, EC 5.4.99.6
   chorismate <-> Isochorismate  (cytoplasm)
   Genes: ERR1204067.contigs.RAST.CDS.3020 or ERR1204067.contigs.RAST.CDS.3020

11. 2-succinyl-5-enolpyruvyl-6-hydroxy-3-cyclohexene-1-carboxylic-acid synthase, EC 2.2.1.9
   2-Oxoglutarate + H+ + Isochorismate -> 2-Succinyl-5-enolpyruvyl-6-hydroxy-3-cyclohexene-1-carboxylate + CO2  (cytoplasm)
   Genes: ERR1204067.contigs.RAST.CDS.3021

12. 2-succinyl-6-hydroxy-2,4-cyclohexadiene-1-carboxylate synthase, EC 4.2.99.20
   2-Succinyl-5-enolpyruvyl-6-hydroxy-3-cyclohexene-1-carboxylate -> 2-Succinyl-6-hydroxy-2,4-cyclohexadiene-1-carboxylate + Pyruvate  (cytoplasm)

13. O-succinylbenzoate-CoA synthase, EC 4.2.1.-
   2-Succinyl-6-hydroxy-2,4-cyclohexadiene-1-carboxylate -> H2O + o-Succinylbenzoate  (cytoplasm)
   Genes: ERR1204067.contigs.RAST.CDS.3023

14. o-succinylbenzoate-CoA ligase, EC 6.2.1.26
   ATP + CoA + o-Succinylbenzoate -> AMP + Diphosphate + O-Succinylbenzoyl-CoA  (cytoplasm)
   Genes: ERR1204067.contigs.RAST.CDS.3024

15. 1,4-dihydroxy-2-naphthoyl-CoA synthase
   H+ + O-Succinylbenzoyl-CoA -> 1,4-Dihydroxy-2-naphthoyl-CoA + H2O  (cytoplasm)
   Genes: ERR1204067.contigs.RAST.CDS.3022

16. naphthoate synthase, EC 4.1.3.36
   O-Succinylbenzoyl-CoA -> CoA + 1,4-Dihydroxy-2-naphthoate  (cytoplasm)
   Genes: ERR1204067.contigs.RAST.CDS.3022

17. 1,4-dihydroxy-2-naphthoate octaprenyltransferase, EC 2.5.1.74
   1,4-Dihydroxy-2-naphthoate + H+ + all-trans-Octaprenyl diphosphate -> 2-Demethylmenaquinol 8 + CO2 + Diphosphate  (cytoplasm)

18. S-adenosylmethione:2-demthylmenaquinole methyltransferase (menaquinone 8), EC 2.1.1.163
   2-Demethylmenaquinol 8 + S-Adenosyl-L-methionine -> S-Adenosyl-L-homocysteine + H+ + Menaquinol 8  (cytoplasm)

Genes: ERR1204067.contigs.RAST.CDS.3022, ERR1204067.contigs.RAST.CDS.3020, ERR1204067.contigs.RAST.CDS.3021, ERR1204067.contigs.RAST.CDS.3024, ERR1204067.contigs.RAST.CDS.3023

Subsystem: Ubiquinone and other terpenoid-quinone biosynthesis